Pyrimidine biosynthesis in Thermovirga lienii DSM 17291

Genome GCF_000233775.1 (Synergistota); 8 of 10 orthologous groups present.

- PyrB, Asparta (COG0540; Hte carbamoyltransferase, catalytic subunit): TLIE_RS05675 (WP_014163247.1, 308 aa)
- AllB, Dihydroorotase (COG0044; EC 3.5.2.3): TLIE_RS05670 (WP_014163246.1, 440 aa), TLIE_RS08885 (WP_014163852.1, 454 aa)
- PyrD, Dihydroorotate dehydrogenase (COG0167; EC 1.3.5.2): TLIE_RS05660 (WP_014163244.1, 307 aa)
- PyrE, Orotate phosphoribosyltransferase (COG0461; EC 2.4.2.10): TLIE_RS05650 (WP_014163242.1, 199 aa)
- PyrF, Orotidine-5'-phosphate decarboxylase (COG0284; EC 4.1.1.23): TLIE_RS05655 (WP_014163243.1, 234 aa)
- Adk, Adenylate kinase (COG0563; EC 2.7.4.3): TLIE_RS03420 (WP_014162821.1, 214 aa)
- PyrH, Uridylate kinase (COG0528; EC 2.7.4.22): TLIE_RS06110 (WP_148256343.1, 240 aa)
- PyrG, CTP synthase (UTP-ammonia lyase) (COG0504; EC 6.3.4.2): TLIE_RS02995 (WP_014162736.1, 532 aa)
Not found in this genome: PyrC (COG0418), Ndk (COG0105)
